Organism: Danio rerio
Source: CellChatDB

Ligand -> receptor pairs (+ joins subunits):
tnfsf14 -> cd40 (secreted signaling; KEGG: mmu04060)
tnfsf14 -> tnfrsfa (secreted signaling; KEGG: mmu04060)
tnfsf14 -> nradd (secreted signaling; KEGG: mmu04060)
tnfsf14 -> tnfrsf11a (secreted signaling; KEGG: mmu04060)
tnfsf14 -> hdr (secreted signaling; KEGG: mmu04060)
tnfsf14 -> tnfrsf1b (secreted signaling; KEGG: mmu04060)

Ligand-side genes: tnfsf14
Receptor genes: cd40; hdr; nradd; tnfrsf11a; tnfrsf1b; tnfrsfa

Signalling family: LIGHT signalling